DNA replication in Terribacillus aidingensis

Class: Genetic information processing. Proteins placed by automatic annotation (unreviewed entries).

Member: ribonucleoside-diphosphate reductase (EC 1.17.4.1). Genes: SAMN05421503_0196 (A0A285N1X5), SAMN05421503_1487 (A0A285NKK7), SAMN05421503_1484 (A0A285NKN9), SAMN05421503_3014 (A0A285P4Z6)
  a 2'-deoxyribonucleoside 5'-diphosphate + [thioredoxin]-disulfide + H2O = a ribonucleoside 5'-diphosphate + [thioredoxin]-dithiol [RHEA:23252]
